Organism: Gordonia namibiensis NBRC 108229. Proteins placed by automatic annotation (unreviewed entries).

Sub-pathway: FAD from FMN
Step 1 of 1: FAD synthase (EC 2.7.7.2); riboflavin kinase (EC 2.7.1.26). Genes: ribC (GONAM_14_01430, K6VVQ9)
  FMN + ATP + H(+) = FAD + diphosphate [RHEA:17237]
  riboflavin + ATP = FMN + ADP + H(+) [RHEA:14357]

Pathway: FAD biosynthesis (cofactor biosynthesis) in Gordonia namibiensis NBRC 108229.
